Pathway: O-Antigen nucleotide sugar biosynthesis - Solitalea canadensis
KEGG pathway scn00541
Organism: Solitalea canadensis (Prokaryotes > Bacteria > Bacteroidota > Solitalea)
Derived from the reference map by orthology, which does not show that the pathway is active here.
Class: Metabolism > Glycan biosynthesis and metabolism

CMP-KDO biosynthesis, ribulose-5P => CMP-KDO (module M00063, complete in this genome):
(1) D-Ribulose 5-phosphate <=> D-Arabinose 5-phosphate. D-Arabinose 5-phosphate <=> D-Ribulose 5-phosphate (R01530, EC 5.3.1.13). Catalysed by arabinose-5-phosphate isomerase: Solca_1910.
(2) D-Arabinose 5-phosphate => 3-Deoxy-D-manno-octulosonate 8-phosphate. 3-Deoxy-D-manno-octulosonate 8-phosphate + Orthophosphate <=> Phosphoenolpyruvate + D-Arabinose 5-phosphate + H2O (R03254, EC 2.5.1.55). Catalysed by 2-dehydro-3-deoxyphosphooctonate aldolase (KDO 8-P synthase): Solca_1908.
(3) 3-Deoxy-D-manno-octulosonate 8-phosphate => 3-Deoxy-D-manno-octulosonate. 3-Deoxy-D-manno-octulosonate 8-phosphate + H2O <=> 3-Deoxy-D-manno-octulosonate + Orthophosphate (R03350, EC 3.1.3.45). Catalysed by 3-deoxy-D-manno-octulosonate 8-phosphate phosphatase (KDO 8-P phosphatase): Solca_0899.
(4) 3-Deoxy-D-manno-octulosonate => CMP-3-deoxy-D-manno-octulosonate. CTP + 3-Deoxy-D-manno-octulosonate <=> Diphosphate + CMP-3-deoxy-D-manno-octulosonate (R03351, EC 2.7.7.38). Catalysed by 3-deoxy-manno-octulosonate cytidylyltransferase (CMP-KDO synthetase): Solca_2107, Solca_3572.

dTDP-L-Rha biosynthesis, Glc-1P => dTDP-L-Rha (module M00793, complete in this genome):
(1) D-Glucose 1-phosphate => dTDP-glucose. dTTP + D-Glucose 1-phosphate <=> Diphosphate + dTDP-glucose (R02328, EC 2.7.7.24). Catalysed by glucose-1-phosphate thymidylyltransferase: Solca_4300.
(2) dTDP-glucose => dTDP-4-oxo-6-deoxy-D-glucose. dTDP-glucose <=> dTDP-4-oxo-6-deoxy-D-glucose + H2O (R06513, EC 4.2.1.46). Catalysed by dTDP-glucose 4,6-dehydratase: Solca_4480.
(3) dTDP-4-oxo-6-deoxy-D-glucose <=> dTDP-4-dehydro-beta-L-rhamnose (R06514, EC 5.1.3.13). Catalysed by dTDP-4-dehydrorhamnose 3,5-epimerase: Solca_3349.
(4) dTDP-4-dehydro-beta-L-rhamnose => dTDP-L-rhamnose. dTDP-L-rhamnose + NADP+ <=> dTDP-4-dehydro-beta-L-rhamnose + NADPH + H+ (R02777, EC 1.1.1.133). Catalysed by dTDP-4-dehydrorhamnose reductase: Solca_2788.

GDP-L-Fuc biosynthesis, GDP-Man => GDP-L-Fuc (module M01016, complete in this genome):
(1) GDP-mannose => GDP-4-dehydro-6-deoxy-D-mannose. GDP-mannose <=> GDP-4-dehydro-6-deoxy-D-mannose + H2O (R00888, EC 4.2.1.47). Catalysed by GDPmannose 4,6-dehydratase: Solca_4302.
(2) GDP-4-dehydro-6-deoxy-D-mannose => GDP-L-fucose. GDP-L-fucose + NADP+ <=> GDP-4-dehydro-6-deoxy-D-mannose + NADPH + H+ (R05692, EC 1.1.1.271). Catalysed by GDP-L-fucose synthase: Solca_4166.

ADP-LDmanHep biosynthesis, sedoheptulose-7P => ADP-LDmanHep (module M00064, partly present):
(1) Sedoheptulose 7-phosphate <=> D-glycero-beta-D-manno-Heptose 7-phosphate (R05645, EC 5.3.1.28). Catalysed by D-sedoheptulose 7-phosphate isomerase: Solca_4104.
(2) D-glycero-beta-D-manno-Heptose 7-phosphate => D-glycero-beta-D-manno-Heptose 1,7-bisphosphate. ATP + D-glycero-beta-D-manno-Heptose 7-phosphate <=> ADP + D-glycero-beta-D-manno-Heptose 1,7-bisphosphate (R05646, EC 2.7.1.167). Catalysed by D-glycero-beta-D-manno-heptose-7-phosphate kinase: Solca_2092.
(3) D-glycero-beta-D-manno-Heptose 1,7-bisphosphate => D-glycero-beta-D-manno-Heptose 1-phosphate. D-glycero-beta-D-manno-Heptose 1,7-bisphosphate + H2O <=> D-glycero-beta-D-manno-Heptose 1-phosphate + Orthophosphate (R05647, EC 3.1.3.82). Catalysed by D-glycero-D-manno-heptose 1,7-bisphosphate phosphatase: Solca_2245.
(4) D-glycero-beta-D-manno-Heptose 1-phosphate => ADP-D-glycero-beta-D-manno-heptose. ATP + D-glycero-beta-D-manno-Heptose 1-phosphate <=> Diphosphate + ADP-D-glycero-beta-D-manno-heptose (R05644, EC 2.7.7.70). Catalysed by D-glycero-beta-D-manno-heptose 1-phosphate adenylyltransferase: Solca_3492.
(5) ADP-D-glycero-beta-D-manno-heptose => ADP-L-glycero-beta-D-manno-heptose. Reaction R05176. No gene is listed for this step.

GDP-DDmanHep biosynthesis, sedoheptulose-7P => GDP-DDmanHep (module M01028, partly present):
(1) Sedoheptulose 7-phosphate <=> D-glycero-alpha-D-manno-Heptose 7-phosphate (R09769, EC 5.3.1.28). Catalysed by D-sedoheptulose 7-phosphate isomerase: Solca_4104.
(2) D-glycero-alpha-D-manno-Heptose 7-phosphate => D-glycero-alpha-D-manno-Heptose 1,7-bisphosphate. Reaction R09770. No gene is listed for this step.
(3) D-glycero-alpha-D-manno-Heptose 1,7-bisphosphate => D-glycero-alpha-D-manno-Heptose 1-phosphate. D-glycero-alpha-D-manno-Heptose 1,7-bisphosphate + H2O <=> D-glycero-alpha-D-manno-Heptose 1-phosphate + Orthophosphate (R09771, EC 3.1.3.83). Catalysed by D-glycero-D-manno-heptose 1,7-bisphosphate phosphatase: Solca_2245.
(4) D-glycero-alpha-D-manno-Heptose 1-phosphate => GDP-D-glycero-alpha-D-manno-heptose. Reaction R09772. No gene is listed for this step.

UDP-GalNAcA biosynthesis, UDP-GlcNAc => UDP-GalNAcA (module M01036, partly present):
(1) UDP-N-acetyl-alpha-D-glucosamine => UDP-N-acetyl-2-amino-2-deoxy-D-glucuronate. UDP-N-acetyl-alpha-D-glucosamine + 2 NAD+ + H2O <=> UDP-N-acetyl-2-amino-2-deoxy-D-glucuronate + 2 NADH + 2 H+ (R00421, EC 1.1.1.136). Catalysed by UDP-N-acetyl-D-glucosamine/UDP-N-acetyl-D-galactosamine dehydrogenase: Solca_4312, Solca_4331.
(2) UDP-N-acetyl-2-amino-2-deoxy-D-glucuronate <=> UDP-N-acetyl-D-galactosaminuronic acid. Reaction R08706. No gene is listed for this step.
(3) From the substrate of step 1: UDP-N-acetyl-alpha-D-glucosamine => UDP-N-acetyl-D-galactosamine. Reaction R00418. No gene is listed for this step.
(4) UDP-N-acetyl-D-galactosamine => UDP-N-acetyl-D-galactosaminuronic acid. UDP-N-acetyl-D-galactosamine + 2 NAD+ + H2O <=> UDP-N-acetyl-D-galactosaminuronic acid + 2 NADH + 2 H+ (R06894, EC 1.1.1.-). Catalysed by UDP-N-acetyl-D-glucosamine/UDP-N-acetyl-D-galactosamine dehydrogenase: Solca_4312, Solca_4331.

Further reactions:
UDP-glucose => UDP-glucuronate. UDP-glucose + H2O + 2 NAD+ <=> UDP-glucuronate + 2 NADH + 2 H+ (R00286, EC 1.1.1.22). Catalysed by UDPglucose 6-dehydrogenase: Solca_3165, Solca_4478.
UDP-N-acetyl-2-amino-2-deoxy-D-glucuronate => UDP-2-acetamido-2-deoxy-alpha-D-ribo-hex-3-uluronate. UDP-N-acetyl-2-amino-2-deoxy-D-glucuronate + NAD+ <=> UDP-2-acetamido-2-deoxy-alpha-D-ribo-hex-3-uluronate + NADH + H+ (R10140, EC 1.1.1.335). Catalysed by UDP-N-acetyl-2-amino-2-deoxyglucuronate dehydrogenase: Solca_3168.
2,4-Diacetamido-2,4,6-trideoxy-D-mannopyranose => N,N'-Diacetyllegionaminate. 2,4-Diacetamido-2,4,6-trideoxy-D-mannopyranose + Phosphoenolpyruvate + H2O <=> N,N'-Diacetyllegionaminate + Orthophosphate (R10304, EC 2.5.1.101). Catalysed by N,N'-diacetyllegionaminate synthase: Solca_4307.
UDP-N-acetyl-alpha-D-glucosamine <=> UDP-N-acetyl-D-mannosamine (R00420, EC 5.1.3.14). Catalysed by UDP-N-acetylglucosamine 2-epimerase (non-hydrolysing): Solca_4313.
D-Mannose 1-phosphate <=> GDP-mannose. GTP + D-Mannose 1-phosphate <=> Diphosphate + GDP-mannose (R00885, EC 2.7.7.13). Catalysed by mannose-1-phosphate guanylyltransferase: Solca_1911.

Modules complete in this genome:
CMP-KDO biosynthesis, ribulose-5P => CMP-KDO (M00063)
dTDP-L-Rha biosynthesis, Glc-1P => dTDP-L-Rha (M00793)
GDP-L-Fuc biosynthesis, GDP-Man => GDP-L-Fuc (M01016)
